D-serine degradation

Organism: Setaria italica
Source: SetariaCyc table of 20230103 (computationally predicted pathway/genome database)

Identifier: PWY0-1535
Pathway class: D-Amino Acid Degradation
Part of: D-serine metabolism
Linked pathways: D-serine -> serine racemization
Evidence in the reference record: experimental

Reaction steps:
1. D-serine => 2-aminoprop-2-enoate + H2O (RXN-15581)
   enzyme: D-serine ammonia-lyase (pyruvate-forming), encoded by Seita.7G193800
2. 2-aminoprop-2-enoate => 2-iminopropanoate (RXN-15124; spontaneous)
3. 2-iminopropanoate + H2O => pyruvate + ammonium (EC 3.5.99.10; RXN-15127; spontaneous)
   enzyme: 2-iminopropanoate deaminase, encoded by Seita.2G331400

Genes (2): Seita.7G193800, Seita.2G331400
